A KEGG organism pathway
Organism: Phocaeicola salanitronis (Prokaryotes > Bacteria > Bacteroidota > Phocaeicola)
Derived from the reference map by orthology, which does not show that the pathway is active here.

Reaction sequence 1:
1. L-Aspartate => Iminoaspartate. L-Aspartate + Oxygen <=> Iminoaspartate + Hydrogen peroxide (R00481, EC 1.4.3.16). Catalysed by L-aspartate oxidase: Bacsa_2424.
2. Iminoaspartate => Quinolinate. Quinolinate + 2 H2O + Orthophosphate <=> Iminoaspartate + Glycerone phosphate (R04292, EC 2.5.1.72). Catalysed by quinolinate synthase: Bacsa_2295.
3. Quinolinate => Nicotinate D-ribonucleotide. Nicotinate D-ribonucleotide + Diphosphate + CO2 <=> Quinolinate + 5-Phospho-alpha-D-ribose 1-diphosphate (R03348, EC 2.4.2.19). Catalysed by nicotinate-nucleotide pyrophosphorylase (carboxylating): Bacsa_3371.
4. Nicotinate D-ribonucleotide <=> Deamino-NAD+. ATP + Nicotinate D-ribonucleotide <=> Diphosphate + Deamino-NAD+ (R03005, EC 2.7.7.18). Catalysed by nicotinate-nucleotide adenylyltransferase: Bacsa_1865.
5. Deamino-NAD+ => NAD+. ATP + Deamino-NAD+ + L-Glutamine + H2O <=> AMP + Diphosphate + NAD+ + L-Glutamate (R00257, EC 6.3.5.1). Catalysed by NAD+ synthase (glutamine-hydrolysing): Bacsa_0961.

Further reactions:
Nicotinate D-ribonucleotide <=> Nicotinate. Nicotinate D-ribonucleotide + Diphosphate + ADP + Orthophosphate <=> Nicotinate + 5-Phospho-alpha-D-ribose 1-diphosphate + ATP + H2O + H+ (R01724, EC 6.3.4.21). Catalysed by nicotinate phosphoribosyltransferase: Bacsa_2892.
Nicotinate D-ribonucleotide => Nicotinate D-ribonucleoside. Nicotinate D-ribonucleotide + H2O <=> Nicotinate D-ribonucleoside + Orthophosphate (R03346, EC 3.1.3.5). Catalysed by 5'-nucleotidase: Bacsa_3012; 5'/3'-nucleotidase: Bacsa_1491.
Nicotinate D-ribonucleoside <=> Nicotinate. Nicotinate D-ribonucleoside + Orthophosphate <=> Nicotinate + alpha-D-Ribose 1-phosphate + H+ (R02295, EC 2.4.2.1). Catalysed by purine-nucleoside phosphorylase: Bacsa_2585.
Deamino-NAD+ => Nicotinate D-ribonucleotide. Deamino-NAD+ + H2O <=> AMP + Nicotinate D-ribonucleotide (R03004, EC 3.6.1.22). Catalysed by NAD+ diphosphatase: Bacsa_0850.
NAD+ => Nicotinamide D-ribonucleotide. NAD+ + H2O <=> AMP + Nicotinamide D-ribonucleotide (R00103, EC 3.6.1.22). Catalysed by NAD+ diphosphatase: Bacsa_0850.
Nicotinamide D-ribonucleotide <=> NAD+. ATP + Nicotinamide D-ribonucleotide <=> Diphosphate + NAD+ (R00137, EC 2.7.7.18). Catalysed by nicotinate-nucleotide adenylyltransferase: Bacsa_1865.
NAD+ => NADP+. ATP + NAD+ <=> ADP + NADP+ (R00104, EC 2.7.1.23). Catalysed by NAD+ kinase: Bacsa_2789.
NAD+ => Nicotinamide. NAD+ + Histone N6-acetyl-L-lysine + H2O <=> Nicotinamide + Histone-L-lysine + O-Acetyl-ADP-ribose + H+ (R10633, EC 2.3.1.286). Catalysed by NAD-dependent protein deacetylase/lipoamidase: Bacsa_2202.
NAD+ => Nicotinamide. NAD+ + Protein N6-acetyl-L-lysine + H2O <=> Nicotinamide + Protein lysine + O-Acetyl-ADP-ribose + H+ (R10634, EC 2.3.1.286). Catalysed by NAD-dependent protein deacetylase/lipoamidase: Bacsa_2202.
Nicotinamide D-ribonucleotide => Nicotinate D-ribonucleotide. Nicotinamide D-ribonucleotide + H2O <=> Nicotinate D-ribonucleotide + Ammonia (R02322, EC 3.5.1.42). Catalysed by nicotinamide-nucleotide amidase: Bacsa_0575.
Nicotinamide D-ribonucleotide => Nicotinamide-beta-riboside. Nicotinamide D-ribonucleotide + H2O <=> Nicotinamide-beta-riboside + Orthophosphate (R02323, EC 3.1.3.5). Catalysed by 5'-nucleotidase: Bacsa_3012; 5'/3'-nucleotidase: Bacsa_1491.
Nicotinamide-beta-riboside <=> Nicotinamide. Nicotinamide-beta-riboside + Orthophosphate <=> Nicotinamide + alpha-D-Ribose 1-phosphate (R02294, EC 2.4.2.1). Catalysed by purine-nucleoside phosphorylase: Bacsa_2585.

Name of this pathway: Nicotinate and nicotinamide metabolism - Phocaeicola salanitronis
KEGG pathway bsa00760
Class: Metabolism > Metabolism of cofactors and vitamins

Modules complete in this genome:
NAD biosynthesis, aspartate => quinolinate => NAD (M00115)
